# Caffeine metabolism - Bombus fervidus (golden northern bumble bee)
KEGG pathway bfer00232
Organism: Bombus fervidus (golden northern bumble bee)
Genes are placed on KEGG's reference pathway by orthology. The organism may not use every step.
Only part of this genome's gene assignments is listed here.
Class: Metabolism > Biosynthesis of other secondary metabolites

[Reactions]
* 1-Methylxanthine => 1-Methyluric acid. 1-Methylxanthine + H2O + Oxygen <=> 1-Methyluric acid + Hydrogen peroxide (R07942, EC 1.17.3.2). Catalysed by xanthine dehydrogenase/oxidase: Ry (139987036), LOC139994866 (139994866).
* 1,7-Dimethylxanthine => 1,7-Dimethyluric acid. 1,7-Dimethylxanthine + Oxygen + H2O <=> 1,7-Dimethyluric acid + Hydrogen peroxide (R07977, EC 1.17.3.2). Catalysed by xanthine dehydrogenase/oxidase: Ry, LOC139994866.
* Theobromine => 3,7-Dimethyluric acid. Theobromine + H2O + Oxygen <=> 3,7-Dimethyluric acid + Hydrogen peroxide (R07978, EC 1.17.3.2). Catalysed by xanthine dehydrogenase/oxidase: Ry, LOC139994866.
* 7-Methylxanthine => 7-Methyluric acid. 7-Methylxanthine + Oxygen + H2O <=> 7-Methyluric acid + Hydrogen peroxide (R07979, EC 1.17.3.2). Catalysed by xanthine dehydrogenase/oxidase: Ry, LOC139994866.
